# Lipoic acid metabolism - Bacteroides uniformis
KEGG pathway bun00785
Organism: Bacteroides uniformis (Prokaryotes > Bacteria > Bacteroidota > Bacteroides)
Projected from a reference pathway through KEGG orthologs, so not all of it need apply to this organism.
Class: Metabolism > Metabolism of cofactors and vitamins

Lipoic acid biosynthesis, plants and bacteria, octanoyl-ACP => dihydrolipoyl-E2/H (module M00881, complete in this genome):
1) Octanoyl-[acp] => [Lipoyl-carrier protein E2]-N6-octanoyl-L-lysine. Octanoyl-[acp] + Lipoyl-carrier protein E2 <=> [Lipoyl-carrier protein E2]-N6-octanoyl-L-lysine + Acyl-carrier protein (R12427, EC 2.3.1.181). Catalysed by lipoyl(octanoyl) transferase: lipB (Bun01g_23950).
2) [Lipoyl-carrier protein E2]-N6-octanoyl-L-lysine => Enzyme N6-(dihydrolipoyl)lysine. [Lipoyl-carrier protein E2]-N6-octanoyl-L-lysine + [Fe-S] cluster scaffold protein carrying a [4Fe-4S]2+ cluster + 2 S-Adenosyl-L-methionine + 2 Reduced [2Fe-2S] ferredoxin + 8 H+ <=> Enzyme N6-(dihydrolipoyl)lysine + [Fe-S] cluster scaffold protein + 2 Hydrogen sulfide + 4 Fe2+ + 2 L-Methionine + 2 5'-Deoxyadenosine + 2 Oxidized [2Fe-2S] ferredoxin (R12423, EC 2.8.1.8). Catalysed by lipoyl synthase: lipA (Bun01g_15950).
3) From the substrate of step 1: Octanoyl-[acp] => [Glycine cleavage system H]-N6-octanoyl-L-lysine. Octanoyl-[acp] + Glycine cleavage system H <=> [Glycine cleavage system H]-N6-octanoyl-L-lysine + Acyl-carrier protein (R12428, EC 2.3.1.181). Catalysed by lipoyl(octanoyl) transferase: lipB.
4) [Glycine cleavage system H]-N6-octanoyl-L-lysine => Dihydrolipoylprotein. [Glycine cleavage system H]-N6-octanoyl-L-lysine + [Fe-S] cluster scaffold protein carrying a [4Fe-4S]2+ cluster + 2 S-Adenosyl-L-methionine + 2 Reduced [2Fe-2S] ferredoxin + 8 H+ <=> Dihydrolipoylprotein + [Fe-S] cluster scaffold protein + 2 Hydrogen sulfide + 4 Fe2+ + 2 L-Methionine + 2 5'-Deoxyadenosine + 2 Oxidized [2Fe-2S] ferredoxin (R12424, EC 2.8.1.8). Catalysed by lipoyl synthase: lipA.

Glycine cleavage system (module M00621, complete in this genome):
1) Glycine + Lipoylprotein <=> [Protein]-S8-aminomethyldihydrolipoyllysine + CO2 (R03425, EC 1.4.4.2). Catalysed by glycine cleavage system P protein (glycine dehydrogenase): gcvP (Bun01g_23850).
2) [Protein]-S8-aminomethyldihydrolipoyllysine + Tetrahydrofolate <=> Dihydrolipoylprotein + 5,10-Methylenetetrahydrofolate + Ammonia (R04125, EC 2.1.2.10). Catalysed by glycine cleavage system T protein (aminomethyltransferase): gcvT (Bun01g_20810).
3) Dihydrolipoylprotein <=> Lipoylprotein. Dihydrolipoylprotein + NAD+ <=> Lipoylprotein + NADH + H+ (R03815, EC 1.8.1.4). Catalysed by dihydrolipoyl dehydrogenase: Bun01g_07790.
4) From the substrate of step 2: Glycine + Tetrahydrofolate => Ammonia + 5,10-Methylenetetrahydrofolate. Glycine + Tetrahydrofolate + NAD+ <=> 5,10-Methylenetetrahydrofolate + Ammonia + CO2 + NADH + H+ (R01221, EC 1.4.1.27). Catalysed by glycine cleavage system P protein (glycine dehydrogenase): gcvP; dihydrolipoyl dehydrogenase: Bun01g_07790; glycine cleavage system T protein (aminomethyltransferase): gcvT; glycine cleavage system H protein: gcvH (Bun01g_04950).

Further reactions:
Enzyme N6-(dihydrolipoyl)lysine <=> Enzyme N6-(lipoyl)lysine. Enzyme N6-(dihydrolipoyl)lysine + NAD+ <=> Enzyme N6-(lipoyl)lysine + NADH + H+ (R07618, EC 1.8.1.4). Catalysed by dihydrolipoyl dehydrogenase: Bun01g_07790.

Modules complete in this genome:
Glycine cleavage system (M00621)
Pyruvate oxidation, pyruvate => acetyl-CoA (M00307)
Lipoic acid biosynthesis, plants and bacteria, octanoyl-ACP => dihydrolipoyl-E2/H (M00881)
